L-methionine biosynthesis via salvage pathway in Pseudodesulfovibrio cashew

Class: Amino-acid biosynthesis. Proteins placed by automatic annotation (unreviewed entries).

Sub-pathway: L-methionine from S-methyl-5-thio-alpha-D-ribose 1-phosphate
Step 1 of 6: S-methyl-5-thioribose-1-phosphate isomerase (EC 5.3.1.23). Genes: mtnA (GM415_16225, A0A6I6JHE4)
  5-(methylsulfanyl)-alpha-D-ribose 1-phosphate = 5-(methylsulfanyl)-D-ribulose 1-phosphate [RHEA:19989]
